Tetrahydrofolate biosynthesis in Urbifossiella limnaea

Class: Cofactor biosynthesis. Proteins placed by automatic annotation (unreviewed entries).

Sub-pathway: 7,8-dihydrofolate from 2-amino-4-hydroxy-6-hydroxymethyl-7,8-dihydropteridine diphosphate and 4-aminobenzoate
Step 1 of 2: dihydropteroate synthase (EC 2.5.1.15). Genes: folP (ETAA1_31900, A0A517XUP8)
  (7,8-dihydropterin-6-yl)methyl diphosphate + 4-aminobenzoate = 7,8-dihydropteroate + diphosphate [RHEA:19949]

Sub-pathway: 5,6,7,8-tetrahydrofolate from 7,8-dihydrofolate
Step 1 of 1: dihydrofolate reductase (EC 1.5.1.3). Genes: dhfrIII (ETAA1_08040, A0A517XN26)
  (6S)-5,6,7,8-tetrahydrofolate + NADP(+) = 7,8-dihydrofolate + NADPH + H(+) [RHEA:15009]

Not placed at a step:
Other members. Genes: fabG_4 (ETAA1_15870, A0A517XQ69)
